Galactose metabolism - Riemerella anatipestifer ATCC 11845 = DSM 15868
KEGG pathway rai00052
Organism: Riemerella anatipestifer ATCC 11845 = DSM 15868 (Prokaryotes > Bacteria > Bacteroidota > Riemerella)
Genes are placed on KEGG's reference pathway by orthology. The organism may not use every step.
Class: Metabolism > Carbohydrate metabolism

[UDP-Galf biosynthesis, UDP-Glc => UDP-Galf (module M01004, complete in this genome)]
1) UDP-glucose <=> UDP-alpha-D-galactose (R00291, EC 5.1.3.2). Catalysed by UDP-glucose 4-epimerase: RA0C_0599.
2) UDP-alpha-D-galactose <=> UDP-alpha-D-galactofuranose (R00505, EC 5.4.99.9). Catalysed by UDP-galactopyranose mutase: RA0C_1716.

[Further reactions]
- D-Tagatose 6-phosphate <=> D-Tagatose 1,6-bisphosphate. D-Tagatose 6-phosphate + ATP <=> D-Tagatose 1,6-bisphosphate + ADP (R03236, EC 2.7.1.11). Catalysed by 6-phosphofructokinase 1: RA0C_0828.
- D-Tagatose 6-phosphate <=> D-Tagatose 1,6-bisphosphate. CTP + D-Tagatose 6-phosphate <=> CDP + D-Tagatose 1,6-bisphosphate (R03237, EC 2.7.1.11). Catalysed by 6-phosphofructokinase 1: RA0C_0828.
- D-Tagatose 6-phosphate <=> D-Tagatose 1,6-bisphosphate. UTP + D-Tagatose 6-phosphate <=> UDP + D-Tagatose 1,6-bisphosphate (R03238, EC 2.7.1.11). Catalysed by 6-phosphofructokinase 1: RA0C_0828.
- D-Tagatose 6-phosphate <=> D-Tagatose 1,6-bisphosphate. ITP + D-Tagatose 6-phosphate <=> IDP + D-Tagatose 1,6-bisphosphate (R03239, EC 2.7.1.11). Catalysed by 6-phosphofructokinase 1: RA0C_0828.
- alpha-D-Glucose <=> alpha-D-Glucose 6-phosphate. ATP + alpha-D-Glucose <=> ADP + alpha-D-Glucose 6-phosphate (R01786, EC 2.7.1.2). Catalysed by glucokinase: RA0C_1843; glucokinase: RA0C_1623.
- D-Glucose 1-phosphate <=> alpha-D-Glucose 6-phosphate (R00959, EC 5.4.2.2). Catalysed by phosphoglucomutase: RA0C_0919.

[Modules complete in this genome]
- UDP-Galf biosynthesis, UDP-Glc => UDP-Galf (M01004)
